Organism: Haliaeetus albicilla. Proteins placed by automatic annotation (unreviewed entries).

Member: long-chain-acyl-CoA dehydrogenase (EC 1.3.8.8). Genes: Acadl (HALALB_R10394, A0A7K7NPD3)
  hexanoyl-CoA + oxidized [electron-transfer flavoprotein] + H(+) = (2E)-hexenoyl-CoA + reduced [electron-transfer flavoprotein] [RHEA:43464]
  oxidized [electron-transfer flavoprotein] + hexadecanoyl-CoA + H(+) = (2E)-hexadecenoyl-CoA + reduced [electron-transfer flavoprotein] [RHEA:43448]
  tetradecanoyl-CoA + oxidized [electron-transfer flavoprotein] + H(+) = (2E)-tetradecenoyl-CoA + reduced [electron-transfer flavoprotein] [RHEA:47316]
  dodecanoyl-CoA + oxidized [electron-transfer flavoprotein] + H(+) = (2E)-dodecenoyl-CoA + reduced [electron-transfer flavoprotein] [RHEA:47296]
  decanoyl-CoA + oxidized [electron-transfer flavoprotein] + H(+) = (2E)-decenoyl-CoA + reduced [electron-transfer flavoprotein] [RHEA:48176]
  octanoyl-CoA + oxidized [electron-transfer flavoprotein] + H(+) = (2E)-octenoyl-CoA + reduced [electron-transfer flavoprotein] [RHEA:48180]
  a long-chain 2,3-saturated fatty acyl-CoA + oxidized [electron-transfer flavoprotein] + H(+) = a long-chain (2E)-enoyl-CoA + reduced [electron-transfer flavoprotein] [RHEA:17721]
  octadecanoyl-CoA + oxidized [electron-transfer flavoprotein] + H(+) = (2E)-octadecenoyl-CoA + reduced [electron-transfer flavoprotein] [RHEA:47240]
  oxidized [electron-transfer flavoprotein] + (9Z)-octadecenoyl-CoA + H(+) = (2E,9Z)-octadecadienoyl-CoA + reduced [electron-transfer flavoprotein] [RHEA:47300]
  eicosanoyl-CoA + oxidized [electron-transfer flavoprotein] + H(+) = (2E)-eicosenoyl-CoA + reduced [electron-transfer flavoprotein] [RHEA:47236]
  docosanoyl-CoA + oxidized [electron-transfer flavoprotein] + H(+) = (2E)-docosenoyl-CoA + reduced [electron-transfer flavoprotein] [RHEA:47228]
  (5Z)-tetradecenoyl-CoA + oxidized [electron-transfer flavoprotein] + H(+) = (2E,5Z)-tetradecadienoyl-CoA + reduced [electron-transfer flavoprotein] [RHEA:47448]
  tetracosanoyl-CoA + oxidized [electron-transfer flavoprotein] + H(+) = (2E)-tetracosenoyl-CoA + reduced [electron-transfer flavoprotein] [RHEA:47232]

Pathway: mitochondrial fatty acid beta-oxidation (lipid metabolism) in Haliaeetus albicilla.
